Gut microbiome atlas model msp_0796: Fatty Acid Degradation
Organism: unclassified Clostridiales 4 (metagenomic species pangenome msp_0796)
3 reactions.
The model file names no subsystems; reactions are grouped by the subsystem or pathway that their identifiers have in BiGG, VMH, KEGG or MetaCyc, so a group may be only a fragment of its pathway.

1. (S)-3-Hydroxybutanoyl-CoA hydro-lyase (rxn02167), EC 4.2.1.17
   (S)-3-Hydroxybutyryl-CoA <-> H2O + Crotonyl-CoA  (cytosol)

2. primary_alcohol:NAD+ oxidoreductase (rxn05871), EC 1.1.1.1, 1.1.1.71
   NADH + H+ + RCHO -> NAD + 1-Alcohol  (cytosol)

3. Rubredoxin:NAD+ oxidoreductase (rxn06071), EC 1.18.1.1, 1.18.1.4
   NAD + Reduced rubredoxin <-> NADH + H+ + Oxidized rubredoxin  (cytosol)